A KEGG organism pathway
Organism: Antechinus flavipes (yellow-footed antechinus) (Eukaryotes > Animals > Mammals > other Metatheria)
Projected from a reference pathway through KEGG orthologs, so not all of it need apply to this organism.

[Interactions and regulation (reference wiring, genes placed by orthology)]
L-Adrenaline activates ADRB1/ADRB2/ADRB3.
ADRB1/ADRB2/ADRB3 activates GNAS.
GNAS activates ADCY5/ADCY6.
ADCY5/ADCY6 activates 3',5'-Cyclic AMP.
3',5'-Cyclic AMP activates PRKACA group (PRKACA, PRKACB, 127543087 [PKA], 127548938 [PKA]).
PRKACA group activates CREB1 and KCNMA1.
CREB1 induces expression of REN.
L-Noradrenaline activates ADRB1/ADRB2/ADRB3.
Prostaglandin E2 activates PTGER4.
PTGER4 activates GNAS.
Adenosine activates ADORA1.
ADORA1 activates GNAI1/GNAI2/GNAI3.
GNAI1/GNAI2/GNAI3 inhibits ADCY5/ADCY6.
ADCYAP1 activates ADCYAP1R1.
ADCYAP1R1 activates GNAS.
AQP1 indirectly activates PTGER4.
Calcium cation inhibits ADCY5/ADCY6.
EDN1/EDN3 activates EDNRA.
EDNRA activates 127541331 [GNAQ].
EDNRA inhibits KCNJ2.
127541331 [GNAQ] activates PLCB3 group (PLCB3, PLCB4, PLCB1, PLCB2).
PLCB3 group activates D-myo-Inositol 1,4,5-trisphosphate.
D-myo-Inositol 1,4,5-trisphosphate activates ITPR1/ITPR2/ITPR3.
AGTR1 activates Angiotensin II.
AGTR1 activates 127541331 [GNAQ].
Calcium cation activates PDE1B and CALM2 group (CALM2, CALM1, CALML4, CALML6, CALM3, 127564795 [CALM]).
CALM2 group activates PPP3CA group (PPP3CA, PPP3CC, PPP3CB, PPP3R1).
Nitric oxide activates GUCY1B1.
GUCY1B1 activates 3',5'-Cyclic GMP.
3',5'-Cyclic GMP inhibits PDE3A/PDE3B.
NPPA activates NPR1.
NPR1 activates 3',5'-Cyclic GMP.

[Genes]
127560404: angiotensin-converting enzyme-like isoform X1 [K01283; EC 3.4.15.1]
127543788: cathepsin B-like [K01363; EC 3.4.22.1]
CTSB (127548524): cathepsin B isoform X1 [K01363; EC 3.4.22.1]
REN (127562675): renin [K01380; EC 3.4.23.15]
CALM2 (127548058): calmodulin-2 [K02183]
CALM1 (127549410): calmodulin-1 [K02183]
CALML4 (127551228): calmodulin-like protein 4 isoform X1 [K02183]
CALML6 (127555994): calmodulin-like protein 6 [K02183]
CALM3 (127556283): calmodulin-3 [K02183]
127564795: calmodulin-A-like [K02183]
ADRB1 (127551598): adrenergic receptor beta-1 [K04141]
ADRB2 (127550234): adrenergic receptor beta-2 [K04142]
ADRB3 (127548227): adrenergic receptor beta-3 [K04143]
AGTR1 (127552968): type-1 angiotensin II receptor [K04166]
EDNRA (127539744): endothelin receptor type A [K04197]
PTGER4 (127556831): prostaglandin E receptor 4 [K04261]
ADORA1 (127562702): adenosine receptor A1 [K04265]
127543087: cAMP-dependent protein kinase catalytic subunit alpha [K04345; EC 2.7.11.11]
PRKACA (127544835): cAMP-dependent protein kinase catalytic subunit alpha [K04345; EC 2.7.11.11]
127548938: cAMP-dependent protein kinase catalytic subunit alpha-like [K04345; EC 2.7.11.11]
PRKACB (127563015): cAMP-dependent protein kinase catalytic subunit beta isoform X1 [K04345; EC 2.7.11.11]
PPP3CA (127540919): protein phosphatase 3 catalytic subunit alpha isoform X1 [K04348; EC 3.1.3.16]
PPP3CC (127548327): serine/threonine-protein phosphatase 2B catalytic subunit gamma isoform isoform X1 [K04348; EC 3.1.3.16]
PPP3CB (127551919): serine/threonine-protein phosphatase 2B catalytic subunit beta isoform isoform X1 [K04348; EC 3.1.3.16]
ADCYAP1R1 (127549536): pituitary adenylate cyclase-activating polypeptide type I receptor [K04587]
GNAI1 (127538251): guanine nucleotide-binding protein G(i) subunit alpha [K04630]
GNAI2 (127554531): guanine nucleotide-binding protein G(i) subunit alpha [K04630]
GNAI3 (127559382): guanine nucleotide-binding protein G(i) subunit alpha [K04630]
GNAS (127548965): guanine nucleotide-binding protein G(s) subunit alpha [K04632]
127541331: guanine nucleotide-binding protein G(q) subunit alpha [K04634]
CACNA1C (127564847): voltage-dependent L-type calcium channel subunit alpha-1C [K04850]
CACNA1D (127550201): voltage-dependent L-type calcium channel subunit alpha-1D [K04851]
CACNA1F (127543177): LOW QUALITY PROTEIN: voltage-dependent L-type calcium channel subunit alpha-1F [K04853]
CACNA1S (127562742): voltage-dependent L-type calcium channel subunit alpha-1S isoform X1 [K04857]
KCNMA1 (127551880): potassium large conductance calcium-activated channel subfamily M alpha member 1 [K04936]
ITPR1 (127551451): inositol 1,4,5-trisphosphate receptor type 1 isoform X1 [K04958]
ITPR2 (127539174): inositol 1,4,5-trisphosphate receptor type 2 [K04959]
ITPR3 (127561144): inositol 1,4,5-trisphosphate receptor type 3 isoform X1 [K04960]
KCNJ2 (127560536): potassium inwardly-rectifying channel subfamily J member 2 [K04996]
CLCA1 (127563058): calcium-activated chloride channel regulator 1 [K05027]
CLCA2 (127563056): calcium-activated chloride channel regulator 2 [K05028]
EDN3 (127548974): endothelin-3 [K05227]
ADCYAP1 (127543978): pituitary adenylate cyclase-activating polypeptide [K05262]
PLCB3 (127539641): 1-phosphatidylinositol 4,5-bisphosphate phosphodiesterase beta-3 isoform X1 [K05858; EC 3.1.4.11]
PLCB4 (127548499): 1-phosphatidylinositol 4,5-bisphosphate phosphodiesterase beta-4 isoform X1 [K05858; EC 3.1.4.11]
PLCB1 (127548500): 1-phosphatidylinositol 4,5-bisphosphate phosphodiesterase beta-1 isoform X1 [K05858; EC 3.1.4.11]
PLCB2 (127549225): 1-phosphatidylinositol 4,5-bisphosphate phosphodiesterase beta-2 isoform X1 [K05858; EC 3.1.4.11]
CREB1 (127553178): cyclic AMP-responsive element-binding protein 1 isoform X1 [K05870]
PPP3R1 (127548157): calcineurin subunit B type 1 isoform X1 [K06268]
ADCY5 (127554148): adenylate cyclase 5 [K08045; EC 4.6.1.1]
ADCY6 (127564773): adenylate cyclase 6 [K08046; EC 4.6.1.1]
AGT (127559679): angiotensinogen [K09821]
AQP1 (127549571): aquaporin-1 [K09864]
GUCY1B1 (127541757): guanylate cyclase soluble subunit beta-1 [K12319; EC 4.6.1.2]
NPR1 (127559885): atrial natriuretic peptide receptor 1 [K12323; EC 4.6.1.2]
NPPA (127558173): natriuretic peptide A [K12334]
PDE3B (127542140): cGMP-inhibited 3',5'-cyclic phosphodiesterase 3B isoform X1 [K13296; EC 3.1.4.17]
PDE1B (127539307): dual specificity calcium/calmodulin-dependent 3',5'-cyclic nucleotide phosphodiesterase 1B isoform X1 [K13755; EC 3.1.4.17]
ORAI1 (127545441): calcium release-activated calcium channel protein 1 [K16056]
EDN1 (127544167): endothelin-1 [K16366]
PDE3A (127537968): cGMP-inhibited 3',5'-cyclic phosphodiesterase A [K19021; EC 3.1.4.17]
PRKG2 (127540897): cGMP-dependent protein kinase 2 [K19477; EC 2.7.11.12]

This pathway is Renin secretion - Antechinus flavipes (yellow-footed antechinus).
KEGG pathway afz04924
Class: Organismal Systems > Endocrine system
